# Cell cycle - Caulobacter - Pseudorhizobium flavum
KEGG pathway rfv04112
Organism: Pseudorhizobium flavum (Prokaryotes > Bacteria > Alphaproteobacteria > Pseudorhizobium)
Genes are placed on KEGG's reference pathway by orthology. The organism may not use every step.
Only part of this genome's gene assignments is listed here.
Class: Cellular Processes > Cell growth and death

Cell cycle progression of Caulobacter crescentus is implemented by an elaborate transcriptional regulatory network. During the life cycle, Caulobacter divides asymmetrically producing two distinct cell types with specialized development programs. The sessile stalked cell immediately initiates a new round of division cycle, whereas the motile swarmer cell remains in the G1 phase for a defined interval before differentiating into the stalked cell and entering into the S phase. The division process is centered around three master regulator proteins, DnaA, GcrA, and CtrA. DnaA and GcrA together drive the synthesis of proteins needed to complete DNA replication. CtrA controls the transcription of a diverse group of genes, which are required for essential morphological, metabolic, and cell cycle events.

[Interactions and regulation (reference wiring, genes placed by orthology)]
  RFYW14_01116 [pleC]/RFYW14_01742 [pleC] activates RFYW14_01460 [pleD] by phosphorylation.
  RFYW14_01116 [pleC]/RFYW14_01742 [pleC] binds RFYW14_01040 [divJ].
  RFYW14_01040 [divJ] activates RFYW14_01460 [pleD] by phosphorylation.
  RFYW14_01423 [lon] inhibits RFYW14_00834 [ccrM].

[Genes]
  RFYW14_01423: endopeptidase La [K01338; EC 3.4.21.53]
  RFYW14_01421: ATP-dependent Clp endopeptidase, proteolytic subunit ClpP [K01358; EC 3.4.21.92]
  RFYW14_02411: ATP-dependent Clp protease proteolytic subunit [K01358; EC 3.4.21.92]
  RFYW14_01279: replicative DNA helicase [K02314; EC 5.6.2.3]
  RFYW14_01460: PleD family two-component system response regulator [K02488; EC 2.7.7.65]
  RFYW14_02226: undecaprenyldiphospho-muramoylpentapeptide beta-N-acetylglucosaminyltransferase [K02563; EC 2.4.1.227]
  RFYW14_03284: Flp family type IVb pilin [K02651]
  RFYW14_02227: putative lipid II flippase FtsW [K03588; EC 2.4.99.28]
  RFYW14_02221: cell division protein FtsA [K03590]
  RFYW14_01116: histidine kinase [K07716; EC 2.7.13.3]
  RFYW14_01742: sensor histidine kinase [K07716; EC 2.7.13.3]
  RFYW14_01040: sensor histidine kinase [K11357; EC 2.7.13.3]
  RFYW14_00834: site-specific DNA-methyltransferase [K13581; EC 2.1.1.72]
  RFYW14_01972: PAS domain-containing sensor histidine kinase [K13587; EC 2.7.13.3]
  RFYW14_00617: GGDEF domain-containing protein [K13590; EC 2.7.7.65]
  RFYW14_01986: GGDEF domain-containing protein [K13590; EC 2.7.7.65]
  RFYW14_04016: GGDEF domain-containing protein [K13590; EC 2.7.7.65]
  RFYW14_04451: GGDEF domain-containing protein [K13590; EC 2.7.7.65]
